Carbohydrate-active enzymes of one genome, by CAZy family (locus or protein name [GenBank protein]).
Glycoside Hydrolases (GH) in 157 proteins; GlycosylTransferases (GT) in 70 proteins; Polysaccharide Lyases (PL) in 26 proteins; Carbohydrate Esterases (CE) in 16 proteins; Auxiliary Activitys (AA) in 2 proteins; Carbohydrate-Binding Modules (CBM) in 57 proteins

GH1
  V2W30_01985 [WWQ62258.1]
  V2W30_13125 [WWQ64188.1]
  V2W30_25645 [WWQ66380.1]
  V2W30_02495 [WWQ62341.1]
  V2W30_14660 [WWQ64463.1]
GH2
  V2W30_36635 [WWQ68319.1]
  V2W30_36165 [WWQ68235.1]
  V2W30_35670 [WWQ68146.1]
  V2W30_33435 [WWQ67754.1]
  V2W30_31235 [WWQ67368.1]
GH3
  V2W30_14410 [WWQ64421.1]
  V2W30_00280 [WWQ61958.1]
  V2W30_04845 [WWQ62745.1]
  V2W30_35440 [WWQ68104.1]
  V2W30_03595 [WWQ62538.1]
  V2W30_12540 [WWQ64088.1]
GH3+CBM92+CBM6
  V2W30_33795 [WWQ67816.1]
GH3+CBMnc+CBM6
  V2W30_34965 [WWQ68019.1]
GH4
  V2W30_13935 [WWQ64336.1]
  V2W30_35345 [WWQ68087.1]
GH5
  V2W30_35280 [WWQ68078.1]
GH6
  V2W30_27405 [WWQ66697.1]
  V2W30_31450 (fragment) [WWQ67405.1]
  V2W30_06410 [WWQ68898.1]
  V2W30_10005 [WWQ63638.1]
  V2W30_15030 [WWQ64525.1]
GH10
  V2W30_33505 [WWQ67766.1]
GH10+CBM13
  V2W30_37155 [WWQ68412.1]
GH11
  V2W30_34890 [WWQ68007.1]
GH12
  V2W30_33765 [WWQ67811.1]
GH13
  V2W30_04415 [WWQ62674.1]
  V2W30_04745 [WWQ62730.1]
  V2W30_38690 [WWQ68680.1]
  V2W30_27590 [WWQ66729.1]
  V2W30_03110 [WWQ62452.1]
  V2W30_02660 [WWQ62370.1]
  V2W30_27585 (TreS) [WWQ66728.1]
  V2W30_38695 (TreS) [WWQ68681.1]
GH13+CBM20+CBM20
  V2W30_04410 [WWQ62673.1]
GH13+CBM41+CBM48+GH13
  V2W30_04405 (PulA) [WWQ68872.1]
GH15
  V2W30_08690 [WWQ68929.1]
  V2W30_02590 (fragment) [WWQ62358.1]
  V2W30_09060 [WWQ63474.1]
GH18
  V2W30_06255 [WWQ62987.1]
  V2W30_36020 [WWQ68209.1]
GH18+CBM5
  V2W30_06340 [WWQ63004.1]
GH20
  V2W30_24440 [WWQ66163.1]
  V2W30_15535 [WWQ69004.1]
GH23
  V2W30_18730 [WWQ69047.1]
GH25
  V2W30_27755 [WWQ66760.1]
  V2W30_09145 [WWQ63490.1]
  V2W30_26655 [WWQ66557.1]
GH26
  V2W30_16200 [WWQ64730.1]
GH27
  V2W30_39210 [WWQ68778.1]
GH27+CBM51
  V2W30_03810 [WWQ62574.1]
GH29
  V2W30_36675 [WWQ68326.1]
  V2W30_05535 [WWQ62874.1]
GH30
  V2W30_33395 [WWQ67747.1]
GH30+CBM13
  V2W30_05610 [WWQ62889.1]
GH31
  V2W30_33600 [WWQ67781.1]
  V2W30_33800 (YicI) [WWQ67817.1]
  V2W30_02010 (YicI) [WWQ62263.1]
  V2W30_06045 [WWQ62954.1]
GH31+CBM51
  V2W30_07785 [WWQ63255.1]
GH32
  V2W30_36555 [WWQ68306.1]
  V2W30_36545 [WWQ68304.1]
GH35
  V2W30_10245 [WWQ63675.1]
GH36
  V2W30_39185 [WWQ68773.1]
GH38
  V2W30_31390 [WWQ67395.1]
  V2W30_01435 [WWQ62160.1]
  V2W30_36360 [WWQ68270.1]
GH39
  V2W30_33455 [WWQ67758.1]
  V2W30_08310 [WWQ63346.1]
GH42
  V2W30_33775 [WWQ67812.1]
  V2W30_31285 [WWQ67378.1]
  V2W30_33445 [WWQ67756.1]
  V2W30_31270 [WWQ67375.1]
  V2W30_05615 [WWQ62890.1]
GH43
  V2W30_36145 [WWQ68231.1]
  V2W30_31165 [WWQ67355.1]
  V2W30_04035 [WWQ62613.1]
  V2W30_12635 [WWQ68969.1]
GH43+CBM13
  V2W30_31170 [WWQ67356.1]
GH43+CBM91
  V2W30_09390 [WWQ63531.1]
GH43+GH43
  V2W30_24990 [WWQ66262.1]
GH46
  V2W30_10355 [WWQ63694.1]
GH51
  V2W30_07280 [WWQ63166.1]
  V2W30_12630 [WWQ64105.1]
GH53
  V2W30_31280 [WWQ67377.1]
  V2W30_31275 [WWQ67376.1]
GH59
  V2W30_33350 [WWQ67738.1]
GH63
  V2W30_01800 [WWQ62225.1]
  V2W30_12955 [WWQ68972.1]
GH64
  V2W30_33935 [WWQ67839.1]
GH65
  V2W30_35505 [WWQ68114.1]
GH67
  V2W30_33440 [WWQ67755.1]
GH74+CBM2
  V2W30_32935 [WWQ67670.1]
GH75
  V2W30_03375 [WWQ62502.1]
GH77
  V2W30_13875 (MalQ) [WWQ64324.1]
GH78
  V2W30_04855 [WWQ62747.1]
  V2W30_36800 [WWQ68348.1]
GH84
  V2W30_35290 [WWQ68079.1]
GH84+CBM32
  V2W30_13885 [WWQ64326.1]
GH87
  V2W30_39090 [WWQ68755.1]
GH87+CBM32
  V2W30_03130 [WWQ62456.1]
GH89
  V2W30_31825 [WWQ67467.1]
GH89+CBM108
  V2W30_11440 [WWQ63897.1]
GH92
  V2W30_35675 [WWQ68147.1]
  V2W30_37030 [WWQ68389.1]
GH95
  V2W30_39215 [WWQ68779.1]
  V2W30_33770 [WWQ69210.1]
GH101+CBM51
  V2W30_28270 [WWQ66849.1]
GH109
  V2W30_04975 [WWQ62768.1]
GH114
  V2W30_02460 [WWQ62334.1]
GH136
  V2W30_02570 [WWQ62355.1]
GH141+CBM47
  V2W30_34415 [WWQ67927.1]
GH146
  V2W30_33525 [WWQ67769.1]
GH154
  V2W30_34370 [WWQ67918.1]
  V2W30_37630 [WWQ68496.1]
GH171
  V2W30_08060 [WWQ63305.1]
GH176
  V2W30_01805 [WWQ62226.1]
  V2W30_29805 [WWQ67104.1]
  V2W30_12960 [WWQ64158.1]
GH178
  V2W30_12120 [WWQ64015.1]
GH184
  V2W30_25845 [WWQ66414.1]
GHnc
  V2W30_08870 [WWQ63440.1]
  V2W30_26050 [WWQ66452.1]
  V2W30_18965 [WWQ65209.1]
  V2W30_04740 [WWQ62729.1]
  V2W30_25325 [WWQ66322.1]
  V2W30_41150 [WWQ69573.1]
  V2W30_23130 [WWQ65932.1]
GHnc+CBM50
  V2W30_35605 [WWQ68133.1]
  V2W30_23420 [WWQ65982.1]
  V2W30_23415 [WWQ65981.1]
  V2W30_08560 [WWQ63389.1]
  V2W30_08555 [WWQ63388.1]
GT1
  V2W30_39315 [WWQ68794.1]
  V2W30_30985 (MgT) [WWQ67321.1]
GT2
  V2W30_03470 [WWQ68851.1]
  V2W30_27395 [WWQ66695.1]
  V2W30_08290 [WWQ63344.1]
  V2W30_39135 [WWQ68764.1]
  V2W30_15765 [WWQ64654.1]
  V2W30_24600 [WWQ66192.1]
  V2W30_37125 [WWQ68407.1]
  V2W30_16185 [WWQ64727.1]
  V2W30_13610 [WWQ64274.1]
  V2W30_06220 [WWQ62982.1]
  V2W30_19490 [WWQ65290.1]
  V2W30_24045 [WWQ66095.1]
  V2W30_24020 [WWQ66090.1]
  V2W30_15800 [WWQ64660.1]
  V2W30_15770 [WWQ64655.1]
  V2W30_31600 [WWQ67431.1]
  V2W30_03620 [WWQ62541.1]
  V2W30_23755 [WWQ66045.1]
  V2W30_24060 [WWQ66097.1]
  V2W30_15020 [WWQ64523.1]
  V2W30_16205 [WWQ64731.1]
  V2W30_02550 [WWQ62351.1]
  V2W30_32045 [WWQ67509.1]
  V2W30_20890 [WWQ69076.1]
GT2+CE4
  V2W30_15615 [WWQ64630.1]
GT4
  V2W30_08520 [WWQ63383.1]
  V2W30_18295 (MshA) [WWQ65093.1]
  V2W30_37050 [WWQ68393.1]
  V2W30_35565 [WWQ68125.1]
  V2W30_37090 [WWQ68400.1]
  V2W30_26030 [WWQ66448.1]
  V2W30_35615 (GlgA) [WWQ68135.1]
  V2W30_19005 [WWQ69054.1]
  V2W30_20875 [WWQ65530.1]
  V2W30_12680 [WWQ64113.1]
  V2W30_39295 [WWQ68791.1]
  V2W30_18980 [WWQ65211.1]
  V2W30_06790 [WWQ63083.1]
  V2W30_17195 [WWQ64910.1]
  V2W30_12130 [WWQ64017.1]
  V2W30_15725 [WWQ64647.1]
  V2W30_30575 [WWQ67247.1]
  V2W30_30395 [WWQ67211.1]
  V2W30_10995 [WWQ63815.1]
GT20
  V2W30_18005 [WWQ65046.1]
GT28
  V2W30_41235 [WWQ69589.1]
  V2W30_10725 (MurG) [WWQ63764.1]
GT35
  V2W30_27610 (GlgP) [WWQ66732.1]
GT39
  V2W30_23110 [WWQ65928.1]
GT51
  V2W30_25395 [WWQ66336.1]
  V2W30_21390 [WWQ65619.1]
  V2W30_19970 [WWQ65373.1]
  V2W30_15255 [WWQ64566.1]
GT81
  V2W30_17995 [WWQ65044.1]
GT87
  V2W30_17870 [WWQ69035.1]
  V2W30_12210 [WWQ64030.1]
  V2W30_13405 [WWQ64237.1]
GT89
  V2W30_39125 [WWQ68762.1]
GT119
  V2W30_20255 [WWQ65422.1]
  V2W30_10730 (FtsW) [WWQ63765.1]
  V2W30_26760 [WWQ66577.1]
  V2W30_13550 (RodA) [WWQ64263.1]
GTnc
  V2W30_08295 [WWQ68923.1]
  V2W30_24050 [WWQ66096.1]
  V2W30_11810 [WWQ63963.1]
  V2W30_34200 [WWQ69217.1]
  V2W30_20880 (fragment) [WWQ65531.1]
PL1
  V2W30_09350 [WWQ63524.1]
  V2W30_09370 [WWQ63527.1]
  V2W30_09405 [WWQ63533.1]
PL1+CE8
  V2W30_09385 [WWQ63530.1]
PL3
  V2W30_09325 [WWQ63519.1]
PL4
  V2W30_31175 [WWQ67357.1]
PL6
  V2W30_36670 [WWQ68325.1]
  V2W30_36665 [WWQ68324.1]
PL8
  V2W30_34375 [WWQ67919.1]
  V2W30_20765 [WWQ65510.1]
  V2W30_02855 [WWQ62405.1]
  V2W30_37385 [WWQ68453.1]
PL9
  V2W30_09345 [WWQ63523.1]
  V2W30_09330 [WWQ63520.1]
PL11
  V2W30_32890 [WWQ67662.1]
PL12
  V2W30_37075 [WWQ68397.1]
PL17
  V2W30_02835 [WWQ62401.1]
PL26
  V2W30_31135 [WWQ67349.1]
  V2W30_06865 [WWQ63097.1]
PL33
  V2W30_05540 (fragment) [WWQ62875.1]
  V2W30_05545 (fragment) [WWQ62876.1]
  V2W30_33390 [WWQ67746.1]
PL41
  V2W30_02850 [WWQ62404.1]
PL42
  V2W30_30235 [WWQ67183.1]
PLnc
  V2W30_02840 [WWQ62402.1]
CE1
  V2W30_15640 [WWQ64635.1]
CE4
  V2W30_34895 [WWQ68008.1]
  V2W30_31465 [WWQ69183.1]
CE4+GT2
  V2W30_36510 [WWQ68297.1]
CE7
  V2W30_05575 [WWQ62882.1]
  V2W30_02860 [WWQ62406.1]
  V2W30_35600 [WWQ68132.1]
CE8
  V2W30_09365 [WWQ63526.1]
CE9
  V2W30_18030 (NagA) [WWQ65050.1]
CE12
  V2W30_31180 [WWQ67358.1]
  V2W30_09375 [WWQ63528.1]
CE14
  V2W30_34900 [WWQ68009.1]
  V2W30_25785 (MshB) [WWQ66405.1]
  V2W30_25060 (McA) [WWQ66274.1]
AA10
  V2W30_14995 [WWQ64521.1]
  V2W30_08345 [WWQ63353.1]
CBM2
  V2W30_36650 [WWQ69240.1]
CBM2+GH18
  V2W30_14680 [WWQ64467.1]
  V2W30_27215 [WWQ66662.1]
CBM2+GH48
  V2W30_32940 [WWQ67671.1]
CBM2+GH5
  V2W30_32945 [WWQ67672.1]
CBM2+GH6
  V2W30_32950 [WWQ67673.1]
CBM3+GHnc
  V2W30_37850 [WWQ68536.1]
CBM6
  V2W30_33065 [WWQ67690.1]
CBM11+GH3
  V2W30_31470 [WWQ67408.1]
CBM13
  V2W30_40710 [WWQ69493.1]
CBM13+GH62
  V2W30_37150 [WWQ68411.1]
CBM16+GH18
  V2W30_28985 [WWQ66968.1]
  V2W30_37895 [WWQ68542.1]
CBM32
  V2W30_01850 [WWQ62233.1]
CBM32+CBM32+CBM32+CBM32+GH2
  V2W30_40350 [WWQ69430.1]
CBM32+CBM32+GH55
  V2W30_35475 [WWQ68109.1]
CBM32+GH87
  V2W30_03135 [WWQ62457.1]
CBM32+GH92+CBM32
  V2W30_30485 [WWQ67229.1]
CBM35
  V2W30_03145 [WWQ62459.1]
  V2W30_18040 [WWQ65052.1]
CBM35+PL9
  V2W30_20790 [WWQ65515.1]
CBM48+GH13
  V2W30_38675 (GlgX) [WWQ68678.1]
  V2W30_38705 (GlgB) [WWQ68683.1]
  V2W30_30910 (TreZ) [WWQ67308.1]
  V2W30_27575 (GlgB) [WWQ66726.1]
  V2W30_30955 (GlgX) [WWQ67315.1]
  V2W30_27690 (GlgX) [WWQ66748.1]
CBM50
  V2W30_22725 [WWQ69090.1]
  V2W30_34280 [WWQ67901.1]
CBM57
  V2W30_09630 [WWQ63574.1]
  V2W30_09635 [WWQ63575.1]
CBM63
  V2W30_25215 [WWQ66302.1]

Name of this entry: Streptomyces citrinus Q6.